# Escherichia coli 53

Carbohydrate-active enzymes of this genome, by CAZy family (locus or protein name [GenBank protein]).
Taxonomy ID: 562
Lineage: cellular organisms; Bacteria; Pseudomonadati; Pseudomonadota; Gammaproteobacteria; Enterobacterales; Enterobacteriaceae; Escherichia
Glycoside Hydrolases (GH) in 54 proteins; GlycosylTransferases (GT) in 39 proteins; Carbohydrate Esterases (CE) in 6 proteins; Carbohydrate-Binding Modules (CBM) in 8 proteins

GH1
  GZS09_05325 [QHW77674.1]
  GZS09_11380 [QHW78769.1]
  GZS09_04270 [QHW77485.1]
  GZS09_23250 [QHW80907.1]
GH2
  GZS09_10820 (UidA) [QHW78666.1]
  GZS09_03280 (EbgA) [QHW77305.1]
  GZS09_17745 [QHW79938.1]
GH3
  GZS09_13675 (NagZ) [QHW79185.1]
  GZS09_07955 (BglX) [QHW78157.1]
GH4
  GZS09_10210 [QHW78558.1]
  GZS09_21160 (MelA) [QHW80538.1]
GH8
  GZS09_00910 (BcsZ) [QHW76862.1]
GH13
  GZS09_00690 (MalS) [QHW76821.1]
  GZS09_09215 (AmyA) [QHW78370.1]
  GZS09_12385 [QHW78953.1]
  GZS09_20535 (TreC) [QHW80420.1]
GH23
  GZS09_05970 (MltF) [QHW77785.1]
  GZS09_13335 (EmtA) [QHW79120.1]
  GZS09_03895 (MltC) [QHW80950.1]
  GZS09_19730 (SltY) [QHW80287.1]
GH23+CBM50+CBM50
  GZS09_18615 (MltD) [QHW80083.1]
GH24
  GZS09_11160 [QHW78726.1]
  GZS09_15555 [QHW79541.1]
GH25
  GZS09_08105 [QHW78185.1]
GH31
  GZS09_00245 (YicI) [QHW76735.1]
GH32
  GZS09_06930 [QHW77962.1]
  GZS09_18440 [QHW80052.1]
  GZS09_18465 [QHW80057.1]
GH37
  GZS09_00970 (TreF) [QHW76874.1]
  GZS09_13315 [QHW79116.1]
GH38
  GZS09_15950 (MngB) [QHW79605.1]
GH63
  GZS09_03260 (YgjK) [QHW77303.1]
GH65
  GZS09_12350 (YcjT) [QHW78946.1]
GH73
  GZS09_13800 (FlgJ) [QHW79210.1]
GH77
  GZS09_01655 (MalQ) [QHW76998.1]
GH91
  GZS09_18425 [QHW80050.1]
GH102
  GZS09_04765 (MltA) [QHW77570.1]
GH103
  GZS09_05400 (MltB) [QHW77688.1]
GH108
  GZS09_12865 [QHW79037.1]
GH172
  GZS09_18470 [QHW80058.1]
GH186
  GZS09_13955 (MdoG) [QHW81053.1]
  GZS09_11985 [QHW78874.1]
GHnc
  GZS09_08860 [QHW78316.1]
  GZS09_00695 [QHW76822.1]
  GZS09_04555 [QHW77534.1]
  GZS09_24730 [QHW81354.1]
  GZS09_25020 [QHW81410.1]
  GZS09_23645 [QHW81163.1]
  GZS09_25300 [QHW81470.1]
  GZS09_13725 (YceG) [QHW79195.1]
GT2
  GZS09_08325 (WcaE) [QHW78226.1]
  GZS09_00900 (BcsA) [QHW76860.1]
  GZS09_08305 (WcaA) [QHW78222.1]
  GZS09_00440 (WaaH) [QHW76774.1]
  GZS09_17665 [QHW79924.1]
  GZS09_08435 [QHW78246.1]
  GZS09_13950 (MdoH) [QHW79238.1]
  GZS09_14080 (PgaC) [QHW79260.1]
  GZS09_07400 (ArnC) [QHW78054.1]
GT4
  GZS09_08350 (WcaI) [QHW78231.1]
  GZS09_08380 (WcaL) [QHW78236.1]
  GZS09_00400 [QHW76766.1]
  GZS09_00375 [QHW76761.1]
  GZS09_08440 [QHW78247.1]
GT5
  GZS09_01565 (GlgA) [QHW76984.1]
GT8
  GZS09_00395 [QHW76765.1]
  GZS09_00385 (WaaO) [QHW76763.1]
GT9
  GZS09_00415 (RfaF) [QHW76769.1]
  GZS09_00410 (RfaC) [QHW76768.1]
  GZS09_00370 (RfaQ) [QHW76760.1]
GT19
  GZS09_18770 (LpxB) [QHW80108.1]
GT20
  GZS09_09375 (OtsA) [QHW78397.1]
GT26
  GZS09_22795 (RffM) [QHW80825.1]
GT28
  GZS09_19215 (MurG) [QHW80194.1]
GT30
  GZS09_00365 (WaaA) [QHW76759.1]
GT35
  GZS09_01650 (MalP) [QHW76997.1]
  GZS09_01570 (GlgP) [QHW76985.1]
GT51
  GZS09_06165 (PbpC) [QHW77824.1]
  GZS09_18930 (MrcB) [QHW80138.1]
  GZS09_01755 (MrcA) [QHW77018.1]
  GZS09_02590 (MtgA) [QHW77175.1]
GT56
  GZS09_22805 (RffT) [QHW80827.1]
GT83
  GZS09_07385 (ArnT) [QHW78051.1]
GT119
  GZS09_16415 (MrdB) [QHW79686.1]
  GZS09_19220 (FtsW) [QHW80195.1]
GT120
  GZS09_22800 (WzyE) [QHW80826.1]
GT121
  GZS09_00405 (RfaL) [QHW76767.1]
GTnc
  GZS09_08315 (WcaC) [QHW78224.1]
  GZS09_16785 (NrfB) [QHW79758.1]
CE4+GH153
  GZS09_14075 (PgaB) [QHW79259.1]
CE8
  GZS09_15740 [QHW79573.1]
CE9
  GZS09_16220 (NagA) [QHW79655.1]
  GZS09_02970 (NagA) [QHW77247.1]
CE11
  GZS09_19185 (LpxC) [QHW80188.1]
CEnc
  GZS09_20120 [QHW80354.1]
CBM34+GH13
  GZS09_17475 (MalZ) [QHW79890.1]
CBM48+GH13
  GZS09_01550 (GlgB) [QHW76981.1]
  GZS09_01555 (GlgX) [QHW76982.1]
CBM50
  GZS09_05160 (NlpD) [QHW77643.1]
  GZS09_09570 (MepM) [QHW78434.1]
  GZS09_04455 [QHW77520.1]
  GZS09_05580 (KbP) [QHW77719.1]